AGORA2 Bulleidia extructa W1219: Urea cycle
Organism: Bulleidia extructa W1219
3 reactions and 2 genes.

reaction | equation | compartment | EC | gene rule | PMID
L-Glutamate 5-Semialdehyde Dehydratase (Spontaneous) | L-Glutamate 5-semialdehyde → 1-Pyrroline-5-carboxylate + H2O + H+ | cytosol | - | - | -
ornithine carbamoyltransferase | Carbamoyl phosphate + Ornithine ⇌ L-citrulline + H+ + phosphate | cytosol | 2.1.3.3 | 679192.3.534_21.peg | -
Ornithine Decarboxylase | H+ + Ornithine → CO2 + Putrescine | cytosol | 4.1.1.17 | g.2936.peg.937 | -

Genes: 679192.3.534_21.peg, g.2936.peg.937